One subsystem of AGORA2 Ruthenibacterium lactatiformans 668, a genome-scale metabolic model of Ruthenibacterium lactatiformans 668, version 2.01: 4 reactions and 4 genes.

- Adenine + 5-Phospho-alpha-D-ribose 1-diphosphate -> AMP + Diphosphate in the cytosol. Adenine Phosphoribosyltransferase (EC 2.4.2.7, 2.4.2.8), encoded by ASJ35_RS01200 or ASJ35_RS03860.
- Guanine + 5-Phospho-alpha-D-ribose 1-diphosphate -> GMP + Diphosphate in the cytosol. Guanine Phosphoribosyltransferase (EC 2.4.2.22, 2.4.2.7, 2.4.2.8), encoded by ASJ35_RS10225.
- Hypoxanthine + 5-Phospho-alpha-D-ribose 1-diphosphate -> IMP + Diphosphate in the cytosol. Hypoxanthine Phosphoribosyltransferase (Hypoxanthine) (EC 2.4.2.8), encoded by ASJ35_RS10225.
- 5-Phospho-alpha-D-ribose 1-diphosphate + uracil -> Diphosphate + UMP in the cytosol. uracil phosphoribosyltransferase (EC 2.4.2.9), encoded by ASJ35_RS04145 and unknown gene.

Genes: ASJ35_RS01200, ASJ35_RS03860, ASJ35_RS10225, ASJ35_RS04145

Subsystem: Nucleotide salvage pathway